A KEGG organism pathway
Organism: Levilactobacillus koreensis (Prokaryotes > Bacteria > Bacilli > Levilactobacillus)
Derived from the reference map by orthology, which does not show that the pathway is active here.

## Reactions
- Pyruvate => (S)-2-Acetolactate. (S)-2-Acetolactate + CO2 <=> 2 Pyruvate (R00226, EC 2.2.1.6). Catalysed by acetolactate synthase I/II/III large subunit: ABN16_02375.
- (S)-2-Acetolactate => (R)-Acetoin. (S)-2-Acetolactate <=> (R)-Acetoin + CO2 (R02948, EC 4.1.1.5). Catalysed by acetolactate decarboxylase: ABN16_02370.

Name of this pathway: C5-Branched dibasic acid metabolism - Levilactobacillus koreensis
KEGG pathway lko00660
Class: Metabolism > Carbohydrate metabolism
